A KEGG organism pathway
Organism: Tropicibacter oceani (Prokaryotes > Bacteria > Alphaproteobacteria > Tropicibacter)
Genes are placed on KEGG's reference pathway by orthology. The organism may not use every step.

Reactions
- 3-Cyano-L-alanine => gamma-Glutamyl-beta-cyanoalanine. 3-Cyano-L-alanine + L-Glutamate <=> gamma-Glutamyl-beta-cyanoalanine + H2O (R03970, EC 2.3.2.2). Catalysed by gamma-glutamyltranspeptidase / glutathione hydrolase: QF118_00300.
- 3-Aminopropiononitrile => gamma-Glutamyl-beta-aminopropiononitrile. 3-Aminopropiononitrile + L-Glutamate <=> gamma-Glutamyl-beta-aminopropiononitrile + H2O (R03971, EC 2.3.2.2). Catalysed by gamma-glutamyltranspeptidase / glutathione hydrolase: QF118_00300.
- Dhurrin => (S)-4-Hydroxymandelonitrile. Dhurrin + H2O <=> (S)-4-Hydroxymandelonitrile + beta-D-Glucose (R10035, EC 3.2.1.21). Catalysed by beta-glucosidase: QF118_13995.
- Glycine <=> L-Serine. 5,10-Methylenetetrahydrofolate + Glycine + H2O <=> Tetrahydrofolate + L-Serine (R00945, EC 2.1.2.1). Catalysed by glycine hydroxymethyltransferase: glyA (QF118_08130), QF118_18610.
- Prunasin => Mandelonitrile. Prunasin + H2O <=> Mandelonitrile + D-Glucose (R02558, EC 3.2.1.21). Catalysed by beta-glucosidase: QF118_13995.
- Amygdalin => Prunasin. Prunasin + D-Glucose <=> Amygdalin + H2O (R02985, EC 3.2.1.21). Catalysed by beta-glucosidase: QF118_13995.
- Lotaustralin => (2R)-2-Hydroxy-2-methylbutanenitrile. Lotaustralin + H2O <=> (2R)-2-Hydroxy-2-methylbutanenitrile + beta-D-Glucose (R10039, EC 3.2.1.21). Catalysed by beta-glucosidase: QF118_13995.
- Linamarin => Acetone cyanohydrin. Linamarin + H2O <=> Acetone cyanohydrin + beta-D-Glucose (R10040, EC 3.2.1.21). Catalysed by beta-glucosidase: QF118_13995.

This pathway is Cyanoamino acid metabolism - Tropicibacter oceani.
KEGG pathway try00460
Class: Metabolism > Metabolism of other amino acids
